N(7)-methylguanine-tRNA biosynthesis in Streptococcus gallolyticus

Class: tRNA modification. Proteins placed by automatic annotation (unreviewed entries).

Member: tRNA (guanine(46)-N(7))-methyltransferase (EC 2.1.1.33). Genes: trmB (SAMN05660328_10939, A0A060RKE7)
  guanosine(46) in tRNA + S-adenosyl-L-methionine = N(7)-methylguanosine(46) in tRNA + S-adenosyl-L-homocysteine [RHEA:42708]
